TRNA-queuosine biosynthesis in Geobacillus genomosp. 3

Class: tRNA modification. Proteins placed by automatic annotation (unreviewed entries).

Member: preQ1 synthase (EC 1.7.1.13). Genes: queF (M493_05085, S5ZJF9)
  7-aminomethyl-7-carbaguanine + 2 NADP(+) = 7-cyano-7-carbaguanine + 2 NADPH + 3 H(+) [RHEA:13409]
Member: tRNA-guanosine(34) preQ1 transglycosylase (EC 2.4.2.29). Genes: tgt (M493_13410, S5ZR82)
  7-aminomethyl-7-carbaguanine + guanosine(34) in tRNA = 7-aminomethyl-7-carbaguanosine(34) in tRNA + guanine [RHEA:24104]
Member: S-adenosylmethionine:tRNA ribosyltransferase-isomerase (EC 2.4.99.17). Genes: queA (M493_13415, S5Z1M7)
  7-aminomethyl-7-carbaguanosine(34) in tRNA + S-adenosyl-L-methionine = epoxyqueuosine(34) in tRNA + adenine + L-methionine + 2 H(+) [RHEA:32155]
Member: epoxyqueuosine reductase (EC 1.17.99.6). Genes: queG (M493_02985, S6A070)
  epoxyqueuosine(34) in tRNA + AH2 = queuosine(34) in tRNA + A + H2O [RHEA:32159]
